TCA cycle in Petroclostridium X23

Genome GCF_030013905.1 (Clostridia); 11 of 16 orthologous groups present.

- AcnA, Aconitase A (COG1048; EC 4.2.1.3): QKW49_RS09130 (WP_282867241.1, 785 aa), QKW49_RS11085 (WP_282867595.1, 766 aa)
  citrate = D-threo-isocitrate
- LeuB, Isocitrate dehydrogenase (COG0473; EC 1.1.1.42): QKW49_RS15945 (WP_282863656.1, 354 aa), QKW49_RS17120 (WP_282863877.1, 388 aa)
  D-threo-isocitrate + NADP(+) = 2-oxoglutarate + CO2 + NADPH
- SucD, Succinyl-CoA synthetase, alpha subunit (COG0074; EC 6.2.1.5): QKW49_RS14330 (WP_282863341.1, 289 aa)
  succinate + ATP + CoA = succinyl-CoA + ADP + phosphate
- SucC, Succinyl-CoA synthetase, beta subunit (COG0045; EC 6.2.1.5): QKW49_RS14335 (WP_282863342.1, 382 aa)
  succinate + ATP + CoA = succinyl-CoA + ADP + phosphate
- SdhA, Succinate dehydrogenase, flavoprotein subunit (COG1053; EC 1.3.5.1): QKW49_RS18565 (WP_282864138.1, 485 aa), QKW49_RS19270 (WP_282864265.1, 558 aa)
  a quinone + succinate = fumarate + a quinol
- SdhB/FrdB, Succinate dehydrogenase, Fe-S protein subunit (COG0479; EC 1.3.5.1): QKW49_RS19275 (WP_282864266.1, 115 aa)
  a quinone + succinate = fumarate + a quinol
- TtdA, Fumarate hydratase class I, N-terminal domain (COG1951; EC 4.2.1.2): QKW49_RS17035 (WP_282863861.1, 280 aa)
  (S)-malate = fumarate + H2O
- FumA, Fumarate hydratase class I, C-terminal domain (COG1838; EC 4.2.1.2): QKW49_RS12190 (WP_282867823.1, 187 aa)
  (S)-malate = fumarate + H2O
- FumC, Fumarase hydratase, class II (COG0114; EC 4.2.1.2): QKW49_RS07890 (WP_282867003.1, 458 aa), QKW49_RS20905 (WP_282864580.1, 454 aa)
  (S)-malate = fumarate + H2O
- Mdh, Malate dehydrogenase (COG0039; EC 1.1.1.37): QKW49_RS07895 (WP_282867004.1, 314 aa)
  (S)-malate + NAD(+) = oxaloacetate + NADH + H(+)
- AllD, Malate dehydrogenase (COG2055; EC 1.1.1.37): QKW49_RS17585 (WP_282863962.1, 355 aa)
  (S)-malate + NAD(+) = oxaloacetate + NADH + H(+)
Not found in this genome: GltA (COG0372), AcnB (COG1049), Icd (COG0538), IcdM (COG2838), SucA (COG0567)
